Cytoskeleton organisation > microtubular network > microtubule Tubulin heterodimer formation > gamma-Tubulin Ring Complex (gamma-TuRC) > regulatory component GCP-WD/NEDD1
Trifolium pratense, MapMan bin assignment (PLAZA 5.0)

Identifier: 20.1.2.1.7
Parent bin: Cytoskeleton organisation > microtubular network > microtubule Tubulin heterodimer formation > gamma-Tubulin Ring Complex (gamma-TuRC)

Genes assigned to this bin (4):
TPR.G1704, TPR.G25828, TPR.G29632, TPR.G35592
